Pathway: Citrate cycle (TCA cycle) - Cellulomonas palmilytica
KEGG pathway cpal00020
Organism: Cellulomonas palmilytica (Prokaryotes > Bacteria > Actinomycetota > Cellulomonas)
Genes are placed on KEGG's reference pathway by orthology. The organism may not use every step.
Class: Metabolism > Carbohydrate metabolism

Citrate cycle (TCA cycle, Krebs cycle) (module M00009, complete in this genome)
1) Acetyl-CoA + Oxaloacetate <=> Citrate. Citrate + CoA <=> Acetyl-CoA + H2O + Oxaloacetate (R00351, EC 2.3.3.1). Catalysed by citrate synthase: F1D97_07245.
2) Citrate <=> Isocitrate. Citrate <=> cis-Aconitate + H2O (R01325, EC 4.2.1.3). Catalysed by aconitate hydratase A / 2-methylisocitrate dehydratase: acnA (F1D97_12595). Then: Isocitrate <=> cis-Aconitate + H2O (R01900, EC 4.2.1.3). Catalysed by aconitate hydratase A / 2-methylisocitrate dehydratase: acnA. Alternatively: Citrate <=> Isocitrate (R01324, EC 4.2.1.3). Catalysed by aconitate hydratase A / 2-methylisocitrate dehydratase: acnA.
3) Isocitrate => 2-Oxoglutarate. Isocitrate + NADP+ <=> Oxalosuccinate + NADPH + H+ (R01899, EC 1.1.1.42). Catalysed by isocitrate dehydrogenase: F1D97_15580. Then: Oxalosuccinate <=> 2-Oxoglutarate + CO2 (R00268, EC 1.1.1.42). Catalysed by isocitrate dehydrogenase: F1D97_15580. Alternatively: Isocitrate + NADP+ <=> 2-Oxoglutarate + CO2 + NADPH + H+ (R00267, EC 1.1.1.42). Catalysed by isocitrate dehydrogenase: F1D97_15580.
4) 2-Oxoglutarate + Enzyme N6-(lipoyl)lysine => [Dihydrolipoyllysine-residue succinyltransferase] S-succinyldihydrolipoyllysine. 2-Oxoglutarate + Thiamin diphosphate <=> 3-Carboxy-1-hydroxypropyl-ThPP + CO2 (R00621, EC 1.2.4.2). Catalysed by multifunctional 2-oxoglutarate metabolism enzyme: F1D97_08450. Then: 3-Carboxy-1-hydroxypropyl-ThPP + Enzyme N6-(lipoyl)lysine <=> [Dihydrolipoyllysine-residue succinyltransferase] S-succinyldihydrolipoyllysine + Thiamin diphosphate (R03316, EC 1.2.4.2). Catalysed by multifunctional 2-oxoglutarate metabolism enzyme: F1D97_08450. Alternatively: 2-Oxoglutarate + Enzyme N6-(lipoyl)lysine <=> [Dihydrolipoyllysine-residue succinyltransferase] S-succinyldihydrolipoyllysine + CO2 (R01700, EC 1.2.4.2). Catalysed by multifunctional 2-oxoglutarate metabolism enzyme: F1D97_08450.
5) [Dihydrolipoyllysine-residue succinyltransferase] S-succinyldihydrolipoyllysine <=> Succinyl-CoA + Enzyme N6-(dihydrolipoyl)lysine. Succinyl-CoA + Enzyme N6-(dihydrolipoyl)lysine <=> CoA + [Dihydrolipoyllysine-residue succinyltransferase] S-succinyldihydrolipoyllysine (R02570, EC 2.3.1.61). Catalysed by multifunctional 2-oxoglutarate metabolism enzyme: F1D97_08450.
6) Enzyme N6-(dihydrolipoyl)lysine <=> Enzyme N6-(lipoyl)lysine. Enzyme N6-(dihydrolipoyl)lysine + NAD+ <=> Enzyme N6-(lipoyl)lysine + NADH + H+ (R07618, EC 1.8.1.4). Catalysed by dihydrolipoyl dehydrogenase: lpdA (F1D97_12950).
7) Succinyl-CoA <=> Succinate. ATP + Succinate + CoA <=> ADP + Orthophosphate + Succinyl-CoA (R00405, EC 6.2.1.5). Catalysed by succinyl-CoA synthetase alpha subunit: sucD (F1D97_15615); succinyl-CoA synthetase beta subunit: sucC (F1D97_15620).
8) Succinate <=> Fumarate. Quinone + Succinate <=> Hydroquinone + Fumarate (R02164, EC 1.3.5.1). Catalysed by succinate dehydrogenase flavoprotein subunit: F1D97_00740, F1D97_07345; succinate dehydrogenase iron-sulfur subunit: F1D97_07340; succinate dehydrogenase cytochrome b subunit: sdhC (F1D97_07355); succinate dehydrogenase membrane anchor subunit: F1D97_07350.
9) Fumarate <=> (S)-Malate. (S)-Malate <=> Fumarate + H2O (R01082, EC 4.2.1.2). Catalysed by fumarate hydratase, class II: F1D97_07030.
10) (S)-Malate => Oxaloacetate. (S)-Malate + NAD+ <=> Oxaloacetate + NADH + H+ (R00342, EC 1.1.1.37). Catalysed by malate dehydrogenase: F1D97_10905, F1D97_15555. Alternatively: (S)-Malate + Quinone <=> Oxaloacetate + Hydroquinone (R00361, EC 1.1.5.4). Catalysed by malate dehydrogenase (quinone): mqo (F1D97_11640).

Pyruvate oxidation, pyruvate => acetyl-CoA (module M00307, complete in this genome)
1) Pyruvate + Thiamin diphosphate => 2-(alpha-Hydroxyethyl)thiamine diphosphate. Pyruvate + Thiamin diphosphate <=> 2-(alpha-Hydroxyethyl)thiamine diphosphate + CO2 (R00014, EC 1.2.4.1). Catalysed by pyruvate dehydrogenase E1 component: aceE (F1D97_13245).
2) 2-(alpha-Hydroxyethyl)thiamine diphosphate + Enzyme N6-(lipoyl)lysine <=> [Dihydrolipoyllysine-residue acetyltransferase] S-acetyldihydrolipoyllysine + Thiamin diphosphate (R03270, EC 1.2.4.1). Catalysed by pyruvate dehydrogenase E1 component: aceE.
3) [Dihydrolipoyllysine-residue acetyltransferase] S-acetyldihydrolipoyllysine <=> Acetyl-CoA + Enzyme N6-(dihydrolipoyl)lysine. Acetyl-CoA + Enzyme N6-(dihydrolipoyl)lysine <=> CoA + [Dihydrolipoyllysine-residue acetyltransferase] S-acetyldihydrolipoyllysine (R02569, EC 2.3.1.12). Catalysed by pyruvate dehydrogenase E2 component (dihydrolipoyllysine-residue acetyltransferase): sucB (F1D97_12955).
- Alternative to steps 1-3: Pyruvate => Acetyl-CoA. Pyruvate + CoA + NAD+ <=> Acetyl-CoA + CO2 + NADH + H+ (R00209, EC 1.2.1.104). Catalysed by pyruvate dehydrogenase E1 component: aceE; dihydrolipoyl dehydrogenase: lpdA; pyruvate dehydrogenase E2 component (dihydrolipoyllysine-residue acetyltransferase): sucB.
4) Enzyme N6-(dihydrolipoyl)lysine <=> Enzyme N6-(lipoyl)lysine. Reaction R07618 (lpdA), as in step 6 of module M00009.

Further reactions
- Oxaloacetate => Phosphoenolpyruvate. GTP + Oxaloacetate <=> GDP + Phosphoenolpyruvate + CO2 (R00431, EC 4.1.1.32). Catalysed by phosphoenolpyruvate carboxykinase (GTP): F1D97_06825.
- Oxaloacetate => Phosphoenolpyruvate. ITP + Oxaloacetate <=> IDP + Phosphoenolpyruvate + CO2 (R00726, EC 4.1.1.32). Catalysed by phosphoenolpyruvate carboxykinase (GTP): F1D97_06825.

Modules complete in this genome
- Citrate cycle, first carbon oxidation, oxaloacetate => 2-oxoglutarate (M00010)
- Citrate cycle, second carbon oxidation, 2-oxoglutarate => oxaloacetate (M00011)
- Citrate cycle (TCA cycle, Krebs cycle) (M00009)
- Pyruvate oxidation, pyruvate => acetyl-CoA (M00307)
